One subsystem of modelBC (27410/27410-2020-group-project-group-7_vibrio-natriegens), a genome-scale metabolic model of Vibrio natriegens NBRC 15636 = ATCC 14048 = DSM 759: 12 reactions and 6 genes.
The model file names no subsystems; reactions are grouped by the subsystem or pathway that their identifiers have in BiGG, VMH, KEGG or MetaCyc, so a group may be only a fragment of its pathway.

1. Alpha amylase, EC 3.2.1.1
   Starch -> Dextrin  (extracellular space)
   Genes: WP_020335341.1

2. Aldehyde dehydrogenase  propanal  NAD
   H2O + NAD+ + Propanal -> 2 H+ + NADH + Propionate (n-C3:0)  (cytosol)
   Genes: WP_020335441.1

3. Aldehyde dehydrogenase  aminoacetaldehyde  NAD
   H2O + NAD+ + Aminoacetaldehyde -> Glycine + H+ + NADH  (cytosol)
   Genes: WP_020335441.1

4. Aldehyde dehydrogenase  hexanal  NAD, EC 1.2.1.3, 1.2.1.36, 1.2.1.48
   H2O + NAD+ + Hexanal -> 2 H+ + Hexanoate (n-C6:0) + NADH  (cytosol)
   Genes: WP_020335441.1

5. Beta glucosidase  cellobiose, EC 3.2.1.21, 3.2.1.74
   H2O + Cellobiose -> 2 D-Glucose  (extracellular space)
   Genes: WP_020333168.1

6. Beta glucosidase  methyl alpha D glucoside, EC 3.2.1.21
   H2O + Alpha Methyl D glucoside -> D-Glucose + Methanol  (extracellular space)
   Genes: WP_020333168.1

7. Beta glucosidase, EC 3.2.1.21
   H2O + Beta Methylglucoside -> D-Glucose + Methanol  (extracellular space)
   Genes: WP_020333168.1

8. Glyoxalate carboligase, EC 4.1.1.47
   2 Glyoxylate + H+ -> CO2 + 2 Hydroxy 3 oxopropanoate  (cytosol)

9. 2 hydroxy 3 oxopropionate reductase  NAD, EC 1.1.1, 1.1.1.60
   (R)-Glycerate + NAD+ <-> H+ + NADH + 2 Hydroxy 3 oxopropanoate  (cytosol)
   Genes: WP_020335437.1

10. Inositol catabolic reactions  lumped
   ATP + 2-Inosose -> ADP + Dihydroxyacetone phosphate + 2 H+ + Malonate semialdehyde  (cytosol)

11. B phosphoglucomutase, EC 5.4.2.6
   Beta D glucose 6 phosphate <-> Beta D Glucose 1 phosphate  (cytosol)
   Genes: WP_024373006.1

12. Salicin 6 phosphate glucohydrolase, EC 3.2.1.86
   H2O + Salicin 6-phosphate -> D-Glucose 6-phosphate + 2 Hydroxymethyl phenol  (cytosol)
   Genes: WP_020334101.1

Genes: WP_020335341.1, WP_020335441.1, WP_020333168.1, WP_020335437.1, WP_024373006.1, WP_020334101.1

Subsystem: Carbohydrates and related molecules